9597 (GEMsforTrophicLevels): Ascorbate and aldarate metabolism
Organism: Pan paniscus
15 reactions and 9 genes.

1. HMR_6393
   hydroxide + monodehydroascorbate => dehydroascorbic acid + H2O  (cytosol)
   Evidence: PMID 11160563

2. HMR_6394, EC 1.8.5.-
   ascorbate + lipoic acid <=> dehydroascorbic acid + dihydrolipoate  (cytosol)
   Evidence: PMID 11160563

3. HMR_6396
   dehydroascorbic acid + H+ + NADPH => ascorbate + NADP+  (cytosol)
   Genes: GLRX2 or GLRX

4. HMR_8619
   ascorbate + 2 H+ + 2 O2- => dehydroascorbic acid + 2 H2O2  (cytosol)

5. HMR_8620
   dehydroascorbic acid + 2 GSH => ascorbate + GSSG  (cytosol)

6. HMR_8621
   dehydroascorbic acid + H2O => 2,3-diketo-L-gulonate  (cytosol)

7. HMR_8622
   2,3-diketo-L-gulonate + H2O => CO2 + L-lyxonate  (cytosol)

8. HMR_8623
   2,3-diketo-L-gulonate + H2O => CO2 + L-xylonate  (cytosol)

9. HMR_8624
   2,3-diketo-L-gulonate + H2O2 => 2 H+ + oxalate + threonate  (cytosol)

10. HMR_8625
   2,3-diketo-L-gulonate + H2O => H+ + L-erythrulose + oxalate  (cytosol)

11. HMR_6405, EC 3.1.1.13
   H2O + lipoyllysine <=> lipoic acid + lysine  (cytosol)
   Genes: CEL or LIPA
   Evidence: PMID 2502979

12. HMR_8345
   D-glucurono-6,3-lactone + H2O <=> glucuronate + H+  (endoplasmic reticulum)

13. HMR_8346
   H2O + L-gulono-1,4-lactone <=> H+ + L-gulonate  (endoplasmic reticulum)
   Genes: RGN

14. HMR_8348
   D-glucurono-6,3-lactone + H+ + NADPH <=> L-gulono-1,4-lactone + NADP+  (cytosol)

15. HMR_8349, EC 1.2.1.3
   D-glucurono-6,3-lactone + 2 H2O + NAD+ => D-glucarate + 3 H+ + NADH  (cytosol)
   Genes: ALDH1B1 or ALDH2 or ALDH3A2 or ALDH9A1

Genes: GLRX2, GLRX, CEL, LIPA, RGN, ALDH1B1, ALDH2, ALDH3A2, ALDH9A1